# Coenzyme metabolism > chlorophyll metabolism > chlorophyll catabolism

Organism: Aquilegia oxysepala
Source: MapMan bin assignment (PLAZA 5.0)

Coenzyme metabolism > chlorophyll metabolism > chlorophyll catabolism > chlorophyllase (CLH) (4):
Aqoxy2G03456, Aqoxy5G00408, Aqoxy5G00410, Aqoxy5G00409

Coenzyme metabolism > chlorophyll metabolism > chlorophyll catabolism > chlorophyll dephytylase (CLD) (1):
Aqoxy6G00009

Coenzyme metabolism > chlorophyll metabolism > chlorophyll catabolism > 7-hydroxymethyl chlorophyll(ide) a reductase (HCAR) (1):
Aqoxy5G00083

Coenzyme metabolism > chlorophyll metabolism > chlorophyll catabolism > chlorophyll b reductase complex (2):
Aqoxy7G01644, Aqoxy1G00530

Coenzyme metabolism > chlorophyll metabolism > chlorophyll catabolism > PAO-phyllobilin pathway (5):
Aqoxy2G00215, Aqoxy2G01627, Aqoxy5G01233, Aqoxy6G00283, Aqoxy7G00495

Identifier: 7.13.2
Parent bin: Coenzyme metabolism > chlorophyll metabolism
Child terms with annotated genes: Coenzyme metabolism > chlorophyll metabolism > chlorophyll catabolism > chlorophyllase (CLH) (4); Coenzyme metabolism > chlorophyll metabolism > chlorophyll catabolism > chlorophyll dephytylase (CLD) (1); Coenzyme metabolism > chlorophyll metabolism > chlorophyll catabolism > 7-hydroxymethyl chlorophyll(ide) a reductase (HCAR) (1); Coenzyme metabolism > chlorophyll metabolism > chlorophyll catabolism > chlorophyll b reductase complex (2); Coenzyme metabolism > chlorophyll metabolism > chlorophyll catabolism > PAO-phyllobilin pathway (5)
